EMBL GEMs Leifsonia xyli 356 LXYL, a genome-scale metabolic model of Leifsonia xyli 356 LXYL: subsystems with one or two reactions
The model file names no subsystems; reactions are grouped by the subsystem or pathway that their identifiers have in BiGG, VMH, KEGG or MetaCyc, so a group may be only a fragment of its pathway.

- Coenzyme A + 3-Oxoadipyl-CoA => Acetyl-CoA + Succinyl-CoA in the cytosol. 3-oxoadipyl-CoA thiolase (EC 2.3.1.174), encoded by WP_048678146.1 or WP_048681459.1.
Subsystem: Benzoate degradation

- 4-Aminobutanal + H2O + Nicotinamide adenine dinucleotide phosphate => 4-Aminobutanoate + 2 H+ + Nicotinamide adenine dinucleotide phosphate - reduced in the cytosol. 4-Aminobutyraldehyde:NAD+ oxidoreductase (EC 1.2.1.3), encoded by WP_048679447.1.
Subsystem: Urea cycle and metabolism of amino groups

- N-Acetyl-D-glucosamine 6-phosphate <=> N-Acetyl-D-glucosamine 1-phosphate in the cytosol. Phosphoacetylglucosamine mutase (EC 5.4.2.3), encoded by WP_048682681.1.
Subsystem: Aminosugars metabolism

- H+ + Trans-Hex-2-enoyl-CoA + Nicotinamide adenine dinucleotide - reduced => Hexanoyl-CoA (n-C6:0CoA) + Nicotinamide adenine dinucleotide in the cytosol. Acyl-CoA dehydrogenase (hexanoyl-CoA) (EC 1.3.1.44), no gene assigned.
- ATP + Coenzyme A + Tetradecanoate (n-C14:0) => AMP + Diphosphate + Tetradecanoyl-CoA (n-C14:0CoA) in the cytosol. Fatty acid  CoA ligase  tetradecanoate, encoded by WP_048678144.1 or WP_048683859.1.
Subsystem: Fatty Acid Degradation

- Coenzyme A + H2O => 2 H+ + Pantetheine 4'-phosphate + Adenosine 3',5'-bisphosphate in the cytosol. Acyl Carrier Protein Synthase (EC 3.6.1.-), encoded by WP_082156930.1.
- D-4'-Phosphopantothenate + CTP + L-Cysteine => N-((R)-4-Phosphopantothenoyl)-L-cysteine + CDP + H+ + Phosphate in the cytosol. Phosphopantothenate-cysteine ligase (EC 6.3.2.5), encoded by WP_048678378.1.
Subsystem: Vitamins and Cofactor Biosynthesis

- ATP + Coenzyme A + Propionate (n-C3:0) => AMP + Propanoyl-CoA + Diphosphate in the cytosol. Acetyl-CoA synthase (propionate) (EC 6.2.1.17), encoded by WP_048678946.1 or WP_048682043.1 or WP_048683682.1.
- Coenzyme A + Nicotinamide adenine dinucleotide + (S)-Methylmalonate semialdehyde => CO2 + Nicotinamide adenine dinucleotide - reduced + Propanoyl-CoA in the cytosol. (S)-Methylmalonate semialdehyde:NAD+ oxidoreductase (CoA-propanoylating) (EC 1.2.1.27), encoded by WP_048681600.1.
Subsystem: Propanoate metabolism

- 5-amino-1-(5-phospho-D-ribosyl)imidazole + 2 H+ => 4-Amino-5-hydroxymethyl-2-methylpyrimidine + Glycolaldehyde + Phosphate in the cytosol. 4 amino 5 hydroxymethyl 2 methylpyrimidine synthetase, no gene assigned.
- H2O + Thiamin => 4-Amino-5-hydroxymethyl-2-methylpyrimidine + 4-Methyl-5-(2-hydroxyethyl)-thiazole + H+ in the cytosol. Thiaminase (EC 3.5.99.2), encoded by WP_048682550.1.
Subsystem: Thiamine metabolism

- 5-amino-1-(5-phospho-D-ribosyl)imidazole + CO2 <=> 5-amino-1-(5-phospho-D-ribosyl)imidazole-4-carboxylate + H+ in the cytosol. Phosphoribosylaminoimidazole carboxylase (EC 4.1.1.21), encoded by (WP_048679546.1 and WP_048679549.1) or (WP_048679546.1 and WP_048681260.1).
Subsystem: IMP Biosynthesis

- 2-Demethylmenaquinone 8 + S-Adenosyl-L-methionine + H+ => S-Adenosyl-L-homocysteine + Menaquinol 8 in the cytosol. S-adenosylmethione:2-demthylmenaquinone methyltransferase (menaquinone 8), encoded by WP_048683093.1.
Subsystem: Ubiquinone Biosynthesis

- Betaine aldehyde + H2O + Nicotinamide adenine dinucleotide => Glycine betaine + 2 H+ + Nicotinamide adenine dinucleotide - reduced in the cytosol. Betaine-aldehyde dehydrogenase (EC 1.2.1.8), encoded by WP_048679666.1.
- Glycine + H+ + Lipoylprotein => CO2 + S Aminomethyldihydrolipoylprotein in the cytosol. Glycine-cleavage complex (EC 1.4.4.2), encoded by WP_082156870.1.
Subsystem: Glycine, serine and threonine metabolism

- Betaine aldehyde + H2O + Nicotinamide adenine dinucleotide phosphate => Glycine betaine + 2 H+ + Nicotinamide adenine dinucleotide phosphate - reduced in the cytosol. Betaine-aldehyde dehydrogenase (EC 1.2.1.8), encoded by WP_048679666.1.
Subsystem: Alternate Carbon and Nitrogen source, Amines and Polyamines Metabolism

- Coenzyme A + 4 H+ + O-Succinylbenzoyl-CoA <=> Succinyl-CoA + Benzoyl-CoA in the cytosol. Benzoylsuccinyl-CoA thiolase, no gene assigned.
- 4 H+ + Succinyl-CoA + Benzoate <=> Succinate + Benzoyl-CoA in the cytosol. Succinyl:benzoate CoA transferase, no gene assigned.
Subsystem: Aromatic Compound degradation

- Dethiobiotin + 2 Sulfur => Biotin + H+ + Hydrogen sulfide in the cytosol. Biotin synthase (EC 2.8.1.6), encoded by WP_048682596.1.
Subsystem: Coenzymes and prosthetic groups

- O2 + Catechol => 2-Hydroxymuconate semialdehyde in the cytosol. Catechol 2 3 dioxygenase (EC 1.13.11.2), encoded by WP_048683426.1.
- H2O + 2-Hydroxymuconate semialdehyde => Formate + 2 H+ + 2-Oxopent-4-enoate in the cytosol. 2 hydroxymuconic semi aldehyde (EC 3.7.1.9), encoded by WP_065424197.1.
Subsystem: Aromatic Compounds Degradation, Toluene Pathway

- Choline + Nicotinamide adenine dinucleotide => Betaine aldehyde + H+ + Nicotinamide adenine dinucleotide - reduced in the cytosol. Choline dehydrogenase (EC 1.1.1.1), encoded by WP_048679668.1.
Subsystem: Other Amino Acid Metabolism

- CMP + CTP <=> 2 CDP in the cytosol. Adenylate kinase, no gene assigned.
- ATP + H+ + Sulfate => Adenosine 5'-phosphosulfate + Diphosphate in the cytosol. Sulfate adenylyltransferase (EC 2.7.7.4), encoded by WP_048678182.1 and WP_048678598.1.
Subsystem: Nucleotides

- 4 H+ [cytosol] + 0.5 O2 [cytosol] + Menaquinol 7 [cytosol] => H2O [cytosol] + 4 H+ [extracellular space] + Menaquinone 7 [cytosol]. Menauinol oxidase  72 protons, no gene assigned.
- H+ + Nicotinamide adenine dinucleotide - reduced + Menaquinone 7 => Nicotinamide adenine dinucleotide + Menaquinol 7 in the cytosol. NADH dehydrogenase  Menaquinone 7  no proton, encoded by WP_048679586.1.
Subsystem: Membrane bioenergetics

- 2-Dehydro-3-deoxy-D-gluconate [extracellular space] + H+ [extracellular space] <=> 2-Dehydro-3-deoxy-D-gluconate [cytosol] + H+ [cytosol]. 2-dehydro-3-deoxy-D-gluconate transport via proton symport, reversible, no gene assigned.
- H+ [extracellular space] + D-Sorbitol [extracellular space] => H+ [cytosol] + D-Sorbitol [cytosol]. D sorbitol transport in via proton symport, no gene assigned.
Subsystem: Secondary transporters

- Dihydroneopterin => Glycolaldehyde + 2 Amino 4 hydroxy 6 hydroxymethyl 7 8 dihydropteridine in the cytosol. Dihydroneopterin aldolase, no gene assigned.
Subsystem: Folate biosynthesis

- (S)-Dihydroorotate + Menaquinone 6 <=> Orotate + Menaquinol 6 in the cytosol. DHORD3 (EC 1.3.3.1), encoded by WP_048678337.1.
Subsystem: UTP/CTP de novo Synthesis

- Coenzyme A + 2 H2O + 1,2-Dihydroxy-1,2-dihydrophenylacetyl-CoA => (3S)-3-Hydroxyadipyl-CoA + Acetyl-CoA + H+ + H2 in the cytosol. 1,2-Dihydroxy-1,2-dihydrophenylacetyl-CoA Hydratase/Isomerase/Ketothiolase complex, encoded by WP_048681422.1 and WP_048681459.1 and WP_082156788.1.
Subsystem: Phenylacetyl-CoA pathway

- GTP + 3 H2O => Formate + 2 H+ + Diphosphate + 2 5 Diamino 6 hydroxy 4 5 phosphoribosylamino pyrimidine in the cytosol. GTP cyclohydrolase II, encoded by WP_048678494.1 or WP_065424200.1.
- H+ + H2O + 2 5 Diamino 6 hydroxy 4 5 phosphoribosylamino pyrimidine => 5-Amino-6-(5'-phosphoribosylamino)uracil + Ammonium in the cytosol. Diaminohydroxyphosphoribosylaminopyrimidine deaminase, encoded by WP_048678708.1.
Subsystem: Riboflavin metabolism

- H2O + 2-Methylprop-2-enoyl-CoA => (S)-3-Hydroxyisobutyryl-CoA in the cytosol. 3-hydroxyacyl-CoA dehydratase (3-hydroxyisobutyryl-CoA) (mitochondria) (EC 4.2.1.17), no gene assigned.
- 3-Methyl-2-oxobutanoate + Coenzyme A + Nicotinamide adenine dinucleotide => CO2 + Nicotinamide adenine dinucleotide - reduced + Isobutyryl-CoA in the cytosol. 2-oxoisovalerate dehydrogenase (acylating; 3-methyl-2-oxobutanoate) (EC 1.2.1.25), no gene assigned.
Subsystem: Valine, leucine and isoleucine degradation

- Formate + Nicotinamide adenine dinucleotide => CO2 + Nicotinamide adenine dinucleotide - reduced in the cytosol. Formate dehydrogenase (EC 1.2.1.2), encoded by WP_048680680.1 and WP_048683398.1.
Subsystem: Methane metabolism

- H2O + Alpha,alpha'-Trehalose 6-phosphate => D-Fructose + D-Glucose 6-phosphate in the cytosol. Beta-fructofuranosidase, no gene assigned.
Subsystem: Starch and sucrose metabolism

- 5,6,7,8-Tetrahydrofolate + S Aminomethyldihydrolipoylprotein => 5,10-Methylenetetrahydrofolate + Ammonium + Dihydrolipolprotein in the cytosol. Glycine cleavage complex (EC 2.1.2.10), encoded by WP_048682958.1.
Subsystem: One carbon pool by folate

- D-Glucarate [extracellular space] + H+ [extracellular space] <=> D-Glucarate [cytosol] + H+ [cytosol]. D-glucarate transport via proton symport, reversible, no gene assigned.
Subsystem: Putative Transporters

- 2 Glyoxylate + H+ => 2-Hydroxy-3-oxopropanoate + CO2 in the cytosol. Glyoxalate carboligase (EC 4.1.1.47), encoded by WP_048681747.1.
Subsystem: Glyoxylate Metabolism

- (R)-S-Lactoylglutathione <=> Reduced glutathione + Methylglyoxal in the cytosol. Glyoxalase I; Ni-dependent (EC 4.4.1.5), no gene assigned.
Subsystem: Calvin cycle/Pentose phosphate pathway

- L-Homoserine + Nicotinamide adenine dinucleotide <=> L-Aspartate 4-semialdehyde + H+ + Nicotinamide adenine dinucleotide - reduced in the cytosol. HSDx (EC 1.1.1.3), encoded by WP_048680230.1.
- L-Allo-threonine => Acetaldehyde + Glycine in the cytosol. L-allo-Threonine Aldolase (EC 4.1.2.5), no gene assigned.
Subsystem: Glycine, serine, alanine, and threonine metabolism

- Butanoyl-CoA <=> Isobutyryl-CoA in the cytosol. Isobutyryl-CoA mutase (EC 5.4.99.13), no gene assigned.
- Myo-Inositol + Nicotinamide adenine dinucleotide => H+ + Nicotinamide adenine dinucleotide - reduced + 2-Inosose in the cytosol. Inositol 2-dehydrogenase (EC 1.1.1.18), encoded by WP_048681563.1 or WP_048681595.1 or WP_082156796.1.
Subsystem: Central Metabolism

- Acetyl-CoA + 17 H+ + 6 Malonyl-CoA + 12 Nicotinamide adenine dinucleotide phosphate - reduced => 6 CO2 + 7 Coenzyme A + 5 H2O + 12 Nicotinamide adenine dinucleotide phosphate + Tetradecanoate (n-C14:0) in the cytosol. B-ketoacyl synthetase (n-C14:0) (EC 2.3.1.41), encoded by WP_048678094.1 and WP_048678124.1.
Subsystem: Lipids

- Acetyl-CoA + 20 H+ + 7 Malonyl-CoA + 14 Nicotinamide adenine dinucleotide phosphate - reduced => 7 CO2 + 8 Coenzyme A + 6 H2O + Hexadecanoate (n-C16:0) + 14 Nicotinamide adenine dinucleotide phosphate in the cytosol. B-ketoacyl synthetase (palmitate, n-C16:0) (EC 2.3.1.85), encoded by WP_048678094.1 and WP_048678124.1.
Subsystem: Fatty acid elongation

- Potassium [cytosol] + H+ [extracellular space] => H+ [cytosol] + Potassium [extracellular space]. Potassium transport out via proton antiport, encoded by WP_048683789.1 or WP_053090045.1 or WP_065424337.1.
Subsystem: Channel-type facilitator

- Coenzyme A + Nicotinamide adenine dinucleotide + Propanal <=> H+ + Nicotinamide adenine dinucleotide - reduced + Propanoyl-CoA in the cytosol. Methylmalonate-semialdehyde dehydrogenase (propanol) (EC 1.2.1.87), encoded by WP_048682063.1.
Subsystem: 1 2 Propanediol Catabolism

- Coenzyme A + Malonate semialdehyde + Nicotinamide adenine dinucleotide => Acetyl-CoA + CO2 + Nicotinamide adenine dinucleotide - reduced in the cytosol. Methylmalonate-semialdehyde dehydrogenase (malonic semialdehyde) (EC 1.2.1.27), encoded by WP_048682063.1.
Subsystem: Inositol Metabolism

- H+ + Nicotinate + 5-Phospho-alpha-D-ribose 1-diphosphate => Nicotinate D-ribonucleotide + Diphosphate in the cytosol. NAPRTase (EC 2.4.2.11), encoded by WP_082156706.1.
Subsystem: Nicotinate and nicotinamide metabolism

- ATP + IDP => ADP + ITP in the cytosol. Nucleoside diphosphate kinase  ATPIDP (EC 2.7.4.6), encoded by WP_048678189.1.
Subsystem: Purine metabolism

- H+ + Ammonia <=> Ammonium in the cytosol. Ammomnium proton dissociation, spontaneous (no gene).
Subsystem: Other

- H2O + NMN => Phosphate + N Ribosylnicotinamide C11H15N2O5 in the cytosol. Nicotinamide ribonucleotide phosphohydrolase (EC 3.1.3.5), no gene assigned.
- Phosphate + N Ribosylnicotinamide C11H15N2O5 <=> H+ + Nicotinamide + Alpha-D-Ribose 1-phosphate in the cytosol. Purine nucleoside phosphorylase (EC 2.4.2.1), no gene assigned.
Subsystem: NAD Metabolism

- ATP + H2O => ADP + H+ + Phosphate in the cytosol. Nucleoside-triphosphatase (ATP) (EC 3.6.4.9), encoded by WP_048680270.1 or WP_048683770.1 or WP_053089918.1.
- ATP + H2O => ADP + H+ + Phosphate in the cytosol. ATP maintenance requirement (EC 3.6.1.15, 3.6.1.3, 3.6.1.5), spontaneous (no gene).
Subsystem: Biomass and maintenance functions

- H+ + Oxalate => CO2 + Formate in the cytosol. Oxalate decarboxylase (EC 4.1.1.2), no gene assigned.
Subsystem: Photorespiration/Glyoxylate Degredation

- H+ + Pyruvate + Lipoamide => CO2 + S-Acetyldihydrolipoamide in the cytosol. Pyruvate dehydrogenase (lipoamide) (EC 1.2.4.1), encoded by WP_048683927.1 or (WP_048683867.1 and WP_048684120.1).
- Coenzyme A + S-Acetyldihydrolipoamide <=> Acetyl-CoA + Dihydrolipoamide in the cytosol. Pyruvate dehydrogenase (dihydrolipoamide) reversible (EC 2.3.1.12), no gene assigned.
Subsystem: Gluconeogenesis

- H2 + O2 + Phenylacetyl-CoA => 1,2-Dihydroxy-1,2-dihydrophenylacetyl-CoA in the cytosol. Phenylacetyl-CoA oxygenase/reductase, encoded by WP_048681427.1 and WP_048681429.1 and WP_048681432.1 and WP_048681436.1 and WP_082156786.1.
Subsystem: Phenylalanine metabolism

- ATP + Diphosphate => ADP + Inorganic triphosphate in the cytosol. Polyphosphate kinase, encoded by WP_082156855.1 or WP_082156874.1.
- ATP + Phosphate => ADP + Diphosphate in the cytosol. Polyphosphate kinase, encoded by WP_082156855.1.
Subsystem: Respiration

- D-4'-Phosphopantothenate + ATP + L-Cysteine => N-((R)-4-Phosphopantothenoyl)-L-cysteine + AMP + H+ + Diphosphate in the cytosol. 4'-Phosphopantothenate:L-cysteine ligase (EC 6.3.2.5), encoded by WP_048678378.1.
Subsystem: CoA Biosynthesis

- O2 + Pyridoxine => Hydrogen peroxide + Pyridoxal in the cytosol. Pyridoxine oxidase (EC 1.4.3.5), encoded by WP_048682200.1.
Subsystem: Vitamin B6 metabolism

- 2 Hydrogen peroxide + Pyridoxamine => 2 H2O + Ammonium + 0.5 O2 + Pyridoxal in the cytosol. Pyridoxal oxidase (EC 1.4.3.5), encoded by WP_048682200.1.
Subsystem: Pyridoxine Metabolism

- H+ [extracellular space] + Ribitol [extracellular space] => H+ [cytosol] + Ribitol [cytosol]. Ribitol transport in via proton symporter, encoded by WP_048683851.1.
- Nicotinamide adenine dinucleotide + Ribitol <=> H+ + Nicotinamide adenine dinucleotide - reduced + D-Ribulose in the cytosol. Ribitol dehydrogenase (EC 1.1.1.56), encoded by WP_082156891.1.
Subsystem: Pentose and glucuronate interconversions

- Nicotinamide adenine dinucleotide + D-Sorbitol => D-Fructose + H+ + Nicotinamide adenine dinucleotide - reduced in the cytosol. D sorbitol dehydrogenase  D fructose producing (EC 1.1.1.15), encoded by WP_048683843.1.
Subsystem: Fructose and mannose metabolism

- Isochorismate + Succinic semialdehyde => 2-Succinyl-6-hydroxy-2,4-cyclohexadiene-1-carboxylate + Pyruvate in the cytosol. SHCHCS, encoded by WP_053090037.1.
- Fe2+ + Sirohydrochlorin 2 => 2 H+ + Siroheme in the cytosol. SHCHF2, encoded by WP_053089912.1.
Subsystem: Cofactor Metabolism

- H+ + Nicotinamide adenine dinucleotide phosphate - reduced + Succinyl-CoA <=> Coenzyme A + Nicotinamide adenine dinucleotide phosphate + Succinic semialdehyde in the cytosol. Succinyl-coA reductase (NADPH) (EC 1.2.1.76), encoded by WP_048683420.1.
Subsystem: Oxidoreduction of electron transfer metabolites

- DTDP-L-rhamnose + Nicotinamide adenine dinucleotide phosphate <=> DTDP-4-dehydro-6-deoxy-L-mannose + H+ + Nicotinamide adenine dinucleotide phosphate - reduced in the cytosol. DTDP-4-dehydrorhamnose reductase (EC 1.1.1.133), encoded by WP_048679476.1.
Subsystem: Lipopolysaccharide biosynthesis

- Hydrogen peroxide + Reduced thioredoxin => 2 H2O + Oxidized thioredoxin in the cytosol. Hydrogen peroxide reductase (thioredoxin) (EC 1.11.1.16), encoded by (WP_048680123.1 and WP_048680715.1) or (WP_048680123.1 and WP_048683024.1).
Subsystem: Cofactor and Prosthetic Group Metabolism

- 2-Oxoglutarate + L-Tryptophan <=> L-Glutamate + Indolepyruvate in the cytosol. Tryptophan transaminase (EC 2.6.1.27), encoded by WP_048679183.1 or WP_048681578.1 or WP_048682495.1.
Subsystem: Tryptophan metabolism

- 2 H2O + O2 + Urate => Allantoin + CO2 + Hydrogen peroxide in the cytosol. Uricase (EC 1.7.3.3), no gene assigned.
Subsystem: Nucleotides and nucleic acids